Organism: Arabidopsis thaliana
Source: MapMan bin assignment (PLAZA 5.0)

Regulatory protein (2):
- AT4G26120 (Ankyrin repeat family protein / BTB/POZ domain-containing protein)
- NPR1 (regulatory protein (NPR1))

NPR1-interactive transcription factor (4):
AHBP-1B, OBF5, PAN, TGA6

Regulatory protein (1):
SNI1

Regulatory protein (8):
AT2G18750, AT2G24300, AT4G25800, AT4G31000, AT5G57580, AT5G62570, CBP60G, SARD1

Pipecolic acid metabolism (4):
ALD1 AT2G24580 AT5G52810 FMO1

MapMan bin: External stimuli response > pathogen > defense mechanisms > systemic acquired resistance (SAR)
Identifier: 26.9.3.1
Parent bin: External stimuli response > pathogen > defense mechanisms
Child terms with annotated genes: External stimuli response > pathogen > defense mechanisms > systemic acquired resistance (SAR) > regulatory protein (NPR1) (2); External stimuli response > pathogen > defense mechanisms > systemic acquired resistance (SAR) > NPR1-interactive transcription factor (TGA) (4); External stimuli response > pathogen > defense mechanisms > systemic acquired resistance (SAR) > regulatory protein (SNI1) (1); External stimuli response > pathogen > defense mechanisms > systemic acquired resistance (SAR) > regulatory protein (CBP60/SARD) (8); External stimuli response > pathogen > defense mechanisms > systemic acquired resistance (SAR) > pipecolic acid metabolism (4)
